Amino sugar and nucleotide sugar metabolism - Pyrgilauda ruficollis (rufous-necked snowfinch)
KEGG pathway pruf00520
Organism: Pyrgilauda ruficollis (rufous-necked snowfinch) (Eukaryotes > Animals > Birds > Passeriformes)
Projected from a reference pathway through KEGG orthologs, so not all of it need apply to this organism.
Class: Metabolism > Glycan biosynthesis and metabolism

UDP-GlcNAc biosynthesis, eukaryotes, Fru-6P => UDP-GlcNAc (module M00892, complete in this genome):
1) D-Fructose 6-phosphate => D-Glucosamine 6-phosphate. L-Glutamine + D-Fructose 6-phosphate <=> L-Glutamate + D-Glucosamine 6-phosphate (R00768, EC 2.6.1.16). Catalysed by glutamine---fructose-6-phosphate transaminase (isomerizing): GFPT1 (121359122), GFPT2 (121361423).
2) D-Glucosamine 6-phosphate => N-Acetyl-D-glucosamine 6-phosphate. Acetyl-CoA + D-Glucosamine 6-phosphate <=> CoA + N-Acetyl-D-glucosamine 6-phosphate (R02058, EC 2.3.1.4). Catalysed by glucosamine-phosphate N-acetyltransferase: GNPNAT1 (121348719).
3) N-Acetyl-D-glucosamine 6-phosphate <=> N-Acetyl-alpha-D-glucosamine 1-phosphate (R08193, EC 5.4.2.3). Catalysed by phosphoacetylglucosamine mutase: PGM3 (121360519).
4) N-Acetyl-alpha-D-glucosamine 1-phosphate => UDP-N-acetyl-alpha-D-glucosamine. UTP + N-Acetyl-alpha-D-glucosamine 1-phosphate <=> Diphosphate + UDP-N-acetyl-alpha-D-glucosamine (R00416, EC 2.7.7.23). Catalysed by UDP-N-acetylglucosamine/UDP-N-acetylgalactosamine diphosphorylase: UAP1L1 (121357591), UAP1 (121359836).

UDP-Glc biosynthesis, Glc => UDP-Glc (module M00549, complete in this genome):
1) alpha-D-Glucose => alpha-D-Glucose 6-phosphate. ATP + alpha-D-Glucose <=> ADP + alpha-D-Glucose 6-phosphate (R01786, EC 2.7.1.1, 2.7.1.2). Catalysed by hexokinase: 121359742, HK3 (121361418), 121365667, 121365705; glucokinase: GCK (121359823).
2) alpha-D-Glucose 6-phosphate <=> D-Glucose 1-phosphate. D-Glucose 1-phosphate <=> alpha-D-Glucose 6-phosphate (R00959, EC 5.4.2.2). Catalysed by phosphoglucomutase: PGM1 (121362143); phosphoglucomutase / phosphopentomutase: PGM2 (121348769).
3) D-Glucose 1-phosphate <=> UDP-glucose. UTP + D-Glucose 1-phosphate <=> Diphosphate + UDP-glucose (R00289, EC 2.7.7.9). Catalysed by UTP--glucose-1-phosphate uridylyltransferase: UGP2 (121358808).

GDP-Man biosynthesis, Man => GDP-Man (module M01015, complete in this genome):
1) D-Mannose => D-Mannose 6-phosphate. ATP + D-Mannose <=> ADP + D-Mannose 6-phosphate (R01326, EC 2.7.1.1). Catalysed by hexokinase: 121359742, HK3, 121365667, 121365705.
2) D-Mannose 6-phosphate <=> D-Mannose 1-phosphate (R01818, EC 5.4.2.8). Catalysed by phosphomannomutase: PMM2 (121350995), PMM1 (121361195).
3) D-Mannose 1-phosphate <=> GDP-mannose. GTP + D-Mannose 1-phosphate <=> Diphosphate + GDP-mannose (R00885, EC 2.7.7.13). Catalysed by mannose-1-phosphate guanylyltransferase: GMPPB (121350385), GMPPA (121356791).

UDP-Gal biosynthesis, Gal => UDP-Gal (module M00554, complete in this genome):
1) alpha-D-Galactose => alpha-D-Galactose 1-phosphate. ATP + alpha-D-Galactose <=> ADP + alpha-D-Galactose 1-phosphate (R01092, EC 2.7.1.6). Catalysed by galactokinase: GALK1 (121363896).
2) alpha-D-Galactose 1-phosphate <=> UDP-alpha-D-galactose. UDP-glucose + alpha-D-Galactose 1-phosphate <=> D-Glucose 1-phosphate + UDP-alpha-D-galactose (R00955, EC 2.7.7.12). Catalysed by UDPglucose--hexose-1-phosphate uridylyltransferase: GALT (121350470).

GDP-L-Fuc biosynthesis, L-Fuc => GDP-L-Fuc (module M01001, complete in this genome):
1) L-Fucose => L-Fucose 1-phosphate. ATP + L-Fucose <=> ADP + L-Fucose 1-phosphate (R03161, EC 2.7.1.52). Catalysed by fucokinase: FCSK (121348942).
2) L-Fucose 1-phosphate <=> GDP-L-fucose. GTP + L-Fucose 1-phosphate <=> Diphosphate + GDP-L-fucose (R01951, EC 2.7.7.30). Catalysed by fucose-1-phosphate guanylyltransferase: FPGT (121354676).

UDP-Xyl/L-Ara biosynthesis, UDP-Glc => UDP-Xyl => UDP-L-Ala (module M00997, partly present):
1) UDP-glucose => UDP-glucuronate. UDP-glucose + H2O + 2 NAD+ <=> UDP-glucuronate + 2 NADH + 2 H+ (R00286, EC 1.1.1.22). Catalysed by UDPglucose 6-dehydrogenase: UGDH (121348935).
2) UDP-glucuronate => UDP-D-xylose. UDP-glucuronate <=> UDP-D-xylose + CO2 (R01384, EC 4.1.1.35). Catalysed by UDP-glucuronate decarboxylase: UXS1 (121354129).
3) UDP-D-xylose <=> UDP-L-arabinose. Reaction R01473. No gene is listed for this step.

Further reactions:
- N-Acetyl-alpha-D-galactosamine 1-phosphate <=> UDP-N-acetyl-D-galactosamine. UTP + N-Acetyl-alpha-D-galactosamine 1-phosphate <=> Diphosphate + UDP-N-acetyl-D-galactosamine (R10183, EC 2.7.7.83). Catalysed by UDP-N-acetylglucosamine/UDP-N-acetylgalactosamine diphosphorylase: UAP1L1, UAP1.
- N-Acetyl-D-glucosamine => N-Acetyl-D-glucosamine 6-phosphate. ATP + N-Acetyl-D-glucosamine <=> ADP + N-Acetyl-D-glucosamine 6-phosphate (R01201, EC 2.7.1.59). Catalysed by N-acetylglucosamine kinase: NAGK (121359115).
- D-Fructose 6-phosphate <=> D-Mannose 6-phosphate. D-Mannose 6-phosphate <=> D-Fructose 6-phosphate (R00772, EC 5.3.1.8). Catalysed by mannose-6-phosphate isomerase: MPI (121365502).
- UDP-glucose <=> UDP-alpha-D-galactose (R00291, EC 5.1.3.2). Catalysed by UDP-glucose 4-epimerase: GALE (121349974).
- D-Glucosamine 6-phosphate => D-Fructose 6-phosphate. D-Glucosamine 6-phosphate + H2O <=> D-Fructose 6-phosphate + Ammonia (R00765, EC 3.5.99.6). Catalysed by glucosamine-6-phosphate deaminase: GNPDA2 (121364639), GNPDA1 (121365589).
- Chitin => N-Acetyl-D-glucosamine. Chitin + H2O <=> N-Acetyl-D-glucosamine + Chitin (R01206, EC 3.2.1.14). Catalysed by chitinase: CHIA (121354005).
- N-Acetyl-D-mannosamine => N-Acetyl-D-mannosamine 6-phosphate. ATP + N-Acetyl-D-mannosamine <=> ADP + N-Acetyl-D-mannosamine 6-phosphate (R02705, EC 2.7.1.60). Catalysed by bifunctional UDP-N-acetylglucosamine 2-epimerase / N-acetylmannosamine kinase: GNE (121355735).
- D-Glucosamine => D-Glucosamine 6-phosphate. ATP + D-Glucosamine <=> ADP + D-Glucosamine 6-phosphate (R01961, EC 2.7.1.1). Catalysed by hexokinase: 121359742, HK3, 121365667, 121365705.
- Chitin => Chitobiose. Chitin + H2O <=> Chitobiose + Chitin (R02334, EC 3.2.1.14). Catalysed by chitinase: CHIA.
- Chitobiose => N-Acetyl-D-glucosamine. Chitobiose + H2O <=> 2 N-Acetyl-D-glucosamine (R00022, EC 3.2.1.52). Catalysed by hexosaminidase: HEXA (121354535), HEXB (121363611).
- alpha-D-Glucose 6-phosphate <=> beta-D-Fructose 6-phosphate (R02740, EC 5.3.1.9). Catalysed by glucose-6-phosphate isomerase: GPI (121365936).
- alpha-D-Glucose 6-phosphate <=> D-Fructose 6-phosphate (R13199, EC 5.3.1.9). Catalysed by glucose-6-phosphate isomerase: GPI.
- D-Fructose => D-Fructose 6-phosphate. ATP + D-Fructose <=> ADP + D-Fructose 6-phosphate (R00760, EC 2.7.1.1). Catalysed by hexokinase: 121359742, HK3, 121365667, 121365705.
- N-Acetyl-D-galactosamine => N-Acetyl-alpha-D-galactosamine 1-phosphate. N-Acetyl-D-galactosamine + ATP <=> N-Acetyl-alpha-D-galactosamine 1-phosphate + ADP (R08967, EC 2.7.1.157). Catalysed by N-acetylgalactosamine kinase: GALK2 (121354557).

Compounds on the reference map, across all species:
UDP-glucose; D-Glucose; UDP-N-acetyl-alpha-D-glucosamine; UDP-alpha-D-galactose; D-Fructose 6-phosphate; D-Fructose; GDP-mannose; D-Glucose 1-phosphate; N-Acetyl-D-glucosamine; D-Mannose; UDP-glucuronate; D-Xylose; UDP-D-xylose; D-Glucuronate; UDP-N-acetyl-D-galactosamine; D-Arabinose; L-Arabinose; alpha-D-Glucose; D-Mannose 6-phosphate; GDP-L-fucose; D-Glucosamine; D-Galacturonate; D-Glucosamine 6-phosphate; N-Acetyl-D-glucosamine 6-phosphate; GDP-glucose; alpha-D-Galactose 1-phosphate; Chitin; ADP-glucose; CDP-glucose; UDP-D-galacturonate; D-Mannose 1-phosphate; N-Acetyl-D-mannosamine; alpha-D-Glucose 6-phosphate; Pectin; Chitosan; dTDP-glucose; UDP-L-arabinose; GDP-D-mannuronate; alpha-D-Galactose; L-Fucose; UDP-N-acetylmuramate; N-Acetyl-D-galactosamine; UDP-N-acetyl-D-mannosamine; UDP-apiose; Chitobiose; D-Galactosamine; GDP-L-galactose; 1,4-beta-D-Xylan; Arabinan; N-Acetylmuramate; L-Fucose 1-phosphate; UDP-alpha-D-galactofuranose; alpha-D-Xylose 1-phosphate; beta-L-Arabinose 1-phosphate; 1-Phospho-alpha-D-galacturonate; N-Acetyl-D-mannosamine 6-phosphate; N-Acetyl-alpha-D-glucosamine 1-phosphate; UDP-N-acetyl-3-(1-carboxyvinyl)-D-glucosamine; D-Glucuronate 1-phosphate; D-Glucosaminide; alpha-D-Glucosamine 1-phosphate; N-Acetyl-D-galactosamine 6-phosphate; D-Galactosamine 6-phosphate; UDP-6-sulfoquinovose; GDP-L-gulose; alpha-D-Arabinopyranose 1-phosphate; N-Acetylmuramic acid 6-phosphate; GDP-D-arabinopyranose; N-Acetyl-alpha-D-galactosamine 1-phosphate; UDP-L-arabinofuranose; 1,6-Anhydro-N-acetyl-beta-muramate; N-Acetylmuramic acid alpha-1-phosphate; alpha-D-Galactosamine 1-phosphate

Modules complete in this genome:
- UDP-Glc biosynthesis, Glc => UDP-Glc (M00549)
- UDP-Gal biosynthesis, Gal => UDP-Gal (M00554)
- UDP-GlcNAc biosynthesis, eukaryotes, Fru-6P => UDP-GlcNAc (M00892)
- UDP-GlcNAc biosynthesis, GlcNAc => UDP-GlcNAc (M01003)
- GDP-Man biosynthesis, Man => GDP-Man (M01015)
- GDP-L-Fuc biosynthesis, L-Fuc => GDP-L-Fuc (M01001)
- GDP-Man biosynthesis, Fru-6P => GDP-Man (M01000)

Related pathways:
- Glycolysis / Gluconeogenesis; Pentose and glucuronate interconversions; Fructose and mannose metabolism; Galactose metabolism; Ascorbate and aldarate metabolism; Starch and sucrose metabolism; N-Glycan biosynthesis; Neomycin, kanamycin and gentamicin biosynthesis; Biosynthesis of various nucleotide sugars
